Aminosugar metabolism in Lachnospiraceae bacterium 2 1 58FAA
Subsystem of AGORA2 Lachnospiraceae bacterium 2 1 58FAA, a genome-scale metabolic model of Lachnospiraceae bacterium 2 1 58FAA, version 2.01. It holds 9 reactions and 8 genes.
Reactions are grouped by the subsystem they have in other AGORA2 strains.

reaction | equation | compartment | EC | gene rule | PMID
N-Acetylglucosamine-6-Phosphate Deacetylase | N-acetyl-D-glucosamine 6-phosphate(2-) + H2O => Acetate + D-Glucosamine 6-phosphate | cytoplasm | 3.5.1.25 | HMPREF0991_RS11705 | -
Glucosamine-6-Phosphate Deaminase | D-Glucosamine 6-phosphate + H2O => D-Fructose 6-phosphate + Ammonium | cytoplasm | 3.5.99.6 | HMPREF0991_RS02995 | -
Glutamine-Fructose-6-Phosphate Transaminase | D-Fructose 6-phosphate + L-glutamine => D-Glucosamine 6-phosphate + L-glutamate | cytoplasm | 2.6.1.16 | HMPREF0991_RS01540 | -
UDP-N-Acetylglucosamine Diphosphorylase | N-Acetyl-D-glucosamine 1-phosphate + H+ + UTP => Diphosphate + UDP-N-acetyl-alpha-D-glucosamine(2-) | cytoplasm | 2.7.7.23 | unknown gene and HMPREF0991_RS04510 | -
UDP-N-acetylglucosamine 2-epimerase | UDP-N-acetyl-alpha-D-glucosamine(2-) <=> UDP-N-acetyl-D-mannosamine | cytoplasm | 5.1.3.14 | - | -
beta-1,4-N-acetylmannosaminyltransferase | UDP-N-acetyl-D-mannosamine + Undecaprenyl diphospho N-acetyl-glucosamine <=> N-Acetyl-beta-D-mannosaminyl-1,4-N-acetyl-D- glucosaminyldiphosphoundecaprenol + H+ + UDP | cytoplasm | 2.4.1.187 | HMPREF0991_RS01450 | -
UDP-N-Acetylglucosamine 4-Epimerase | UDP-N-acetyl-alpha-D-glucosamine(2-) <=> UDP-N-acetyl-D-galactosamine(2-) | cytoplasm | 5.1.3.7 | HMPREF0991_RS04130 | -
UDP-N-acetylglucosamine 1-carboxyvinyltransferase (EC 2.5.1.7) | Phosphoenolpyruvate + UDP-N-acetyl-alpha-D-glucosamine(2-) <=> phosphate + UDP-N-acetyl-3-O-(1-carboxyvinyl)-D-glucosamine | cytoplasm | 2.5.1.7 | HMPREF0991_RS13785 | -
UDPgalactopyranose mutase | UDP-D-galactose(2-) => UDP-D-galacto-1,4-furanose | cytoplasm | 5.4.99.9 | HMPREF0991_RS08820 | -

Genes: HMPREF0991_RS11705, HMPREF0991_RS02995, HMPREF0991_RS01540, HMPREF0991_RS01450, HMPREF0991_RS04130, HMPREF0991_RS13785, HMPREF0991_RS04510, HMPREF0991_RS08820